LPS lipid A biosynthesis in Paraurantiacibacter namhicola

Class: Bacterial outer membrane biogenesis. Proteins placed by automatic annotation (unreviewed entries).

Member: UDP-N-acetylglucosamine diphosphorylase (EC 2.7.7.23); glucosamine-1-phosphate N-acetyltransferase (EC 2.3.1.157). Genes: glmU (A6F65_02089, A0A1C7DA59)
  N-acetyl-alpha-D-glucosamine 1-phosphate + UTP + H(+) = UDP-N-acetyl-alpha-D-glucosamine + diphosphate [RHEA:13509]
  alpha-D-glucosamine 1-phosphate + acetyl-CoA = N-acetyl-alpha-D-glucosamine 1-phosphate + CoA + H(+) [RHEA:13725]
